Tricarboxylic acid cycle in Tessaracoccus lapidicaptus

Class: Carbohydrate metabolism. Proteins placed by automatic annotation (unreviewed entries).

Sub-pathway: (S)-malate from fumarate
Step 1 of 1: fumarate hydratase (EC 4.2.1.2). Genes: fumC (BCR15_05840, A0A1C0AL74)
  (S)-malate = fumarate + H2O [RHEA:12460]

Sub-pathway: isocitrate from oxaloacetate
Step 1 of 2: citrate synthase (unknown stereospecificity) (EC 2.3.3.16); citrate (Si)-synthase (EC 2.3.3.1). Genes: BCR15_06900 (A0A1C0AK64), BCR15_05530 (A0A1C0AL20)
  oxaloacetate + acetyl-CoA + H2O = citrate + CoA + H(+) [RHEA:16845]
Step 2 of 2: aconitate hydratase (EC 4.2.1.3). Genes: acnA (BCR15_06400, A0A1C0AK72)
  citrate = D-threo-isocitrate [RHEA:10336]

Sub-pathway: succinyl-CoA from 2-oxoglutarate (dehydrogenase route)
Step 1 of 1: dihydrolipoyllysine-residue succinyltransferase (EC 2.3.1.61); oxoglutarate dehydrogenase (succinyl-transferring) (EC 1.2.4.2). Genes: kgd (BCR15_02565, A0A1C0AMU9)
  N(6)-[(R)-dihydrolipoyl]-L-lysyl-[protein] + succinyl-CoA = N(6)-[(R)-S(8)-succinyldihydrolipoyl]-L-lysyl-[protein] + CoA [RHEA:15213]
  N(6)-[(R)-lipoyl]-L-lysyl-[protein] + 2-oxoglutarate + H(+) = N(6)-[(R)-S(8)-succinyldihydrolipoyl]-L-lysyl-[protein] + CO2 [RHEA:12188]

Sub-pathway: succinate from succinyl-CoA (ligase route)
Step 1 of 1: succinate--CoA ligase (ADP-forming) (EC 6.2.1.5); succinate--CoA ligase (GDP-forming) (EC 6.2.1.4). Genes: sucC (BCR15_01060, A0A1C0AQ34), sucD (BCR15_01065, A0A1C0AQE5)
  succinate + ATP + CoA = succinyl-CoA + ADP + phosphate [RHEA:17661]
  GTP + succinate + CoA = succinyl-CoA + GDP + phosphate [RHEA:22120]
